Sec pathway in Cognaticolwellia beringensis NB097-1

Genome GCF_002076895.1 (Gammaproteobacteria); 8 of 9 orthologous groups present.

- SecA, Preprotein translocase subunit SecA (COG0653): B5D82_RS00440 (WP_081148328.1, 892 aa)
- SecB, Preprotein translocase subunit SecB (COG1952): B5D82_RS09700 (WP_081151143.1, 169 aa)
- SecE, Preprotein translocase subunit SecE (COG0690): B5D82_RS09210 (WP_081151017.1, 127 aa)
- SecG, Protein translocase subunit SecG (COG1314): B5D82_RS05685 (WP_081149875.1, 127 aa)
- SecY, Preprotein translocase subunit SecY (COG0201): B5D82_RS09380 (WP_081151059.1, 441 aa)
- Srp, Signal recognition particle GTPase Srp/Ffh (COG0541): B5D82_RS01055 (WP_081148521.1, 460 aa)
- FtsY, Signal recognition particle GTPase FtsY (COG0552): B5D82_RS08460 (WP_081150750.1, 417 aa)
- YidC, Membrane protein insertase Oxa1/YidC/SpoIIIJ (COG0706): B5D82_RS08145 (WP_081150641.1, 548 aa)
Not found in this genome: Oxa1 (COG1422)
